MapMan bin: RNA processing > RNA homeostasis > Exosome complex > associated co-factor activities > SUPERKILLER (SKI) regulation complex > associated EXO9 interaction GTPase (SKI7)
Species: Physcomitrium patens
Database: MapMan bin assignment (MapMan store resource 542)
Identifier: 16.4.2.2.6.4
Parent bin: RNA processing > RNA homeostasis > Exosome complex > associated co-factor activities > SUPERKILLER (SKI) regulation complex

Genes assigned to this bin (1):
- pp3c5_28870v3.1
